Transcriptional regulation by RUNX1

Organism: Sus scrofa
Source: Reactome R-SSC-8878171

Inferred computationally, by protein orthology, from the curated human pathway; names of forms and residue numbers follow that pathway's proteins.

References, PMID: 25123279, 24449215, 21091910, 9566865, 21906677, 26165925, 15213471, 12732176, 23045283, 11257229, 23613270, 16024660, 22150309, 23148227, 22201794, 15156186, 16446141, 16446142, 23442798, 19235904, 16446143, 12217689, 19350569

Part of: Generic Transcription Pathway
Sub-pathways:
- RUNX1 regulates transcription of genes involved in differentiation of HSCs
- RUNX1 interacts with co-factors whose precise effect on RUNX1 targets is not known
- Regulation of RUNX1 Expression and Activity
- RUNX1 regulates transcription of genes involved in differentiation of myeloid cells
- RUNX1 regulates estrogen receptor mediated transcription
- RUNX1 regulates transcription of genes involved in BCR signaling
- RUNX1 regulates transcription of genes involved in differentiation of keratinocytes
- RUNX1 regulates transcription of genes involved in interleukin signaling
- RUNX1 and FOXP3 control the development of regulatory T lymphocytes (Tregs)
- RUNX1 regulates genes involved in megakaryocyte differentiation and platelet function

Members (sub-pathways included) (128): A0A286ZS34, A0A8W4FCQ5, ABL1, ACTL6A, ADRM1, ARID1A, ARID1B, ASH2L, AUTS2, BMI1, CBFB, CBX2, CBX4, CBX6, CBX8, CCND1, CCND2, CCND3, CCNH, CDK6, CDK7, CREBBP, CSNK2A1, CSNK2A2, CTSK, CTSV, ELF1, ELF2, EP300, ESR1, FOXP3, GATA1, GATA2, GATA3, H2AB2, H2AC14, H2AC18, H2AC20, H2AC6, H2AC8, H2AJ, H2AX, H2AZ2, H2BC11, H2BC12, H2BC21, H2BC26, H2BC5, H2BC8, H3-3A, H3C14, H3C4, H4C11, HDAC1, HIPK2, ITCH, KAT2B, KMT2A, KMT2B, KMT2C, LDB1, LMO1, LMO2, LOC100155267, LY6G5B, MNAT1, PAX5, PBRM1, PCGF5, PHC1, PHC2, PHC3, PML, PRMT1, PRMT6, PSMA3, PSMA6, PSMA7, PSMB1, PSMB2, PSMB3, PSMB7, PSMC1, PSMC2, PSMC3, PSMC4, PSMC6, PSMD1, PSMD11, PSMD12, PSMD13, PSMD14, PSMD2, PSMD3, PSMD6, PSMD7, PSMD8, PTPN11, RBBP5, RING1, RNF2, RPS27A, RUNX1, RYBP, SCMH1, SERPINB13, SETD1A, SETD1B, SIN3A, SIN3B, SMARCA4, SMARCB1, SMARCC1, SMARCC2, SMARCD1, SMARCD2, SMARCD3, SMARCE1, TAL1, TCF12, TCF3, TP73, UBA52, UBC, WDR5, YAF2, YAP1, ZFPM1